Isopentenyl diphosphate biosynthesis via DXP pathway in Paenibacillus mucilaginosus 3016

Class: Isoprenoid biosynthesis. Proteins placed by automatic annotation (unreviewed entries).

Sub-pathway: isopentenyl diphosphate from 1-deoxy-D-xylulose 5-phosphate
Step 1 of 6: 1-deoxy-D-xylulose-5-phosphate reductoisomerase (EC 1.1.1.267). Genes: dxr (PM3016_5121, H6NPD3)
  2-C-methyl-D-erythritol 4-phosphate + NADP(+) = 1-deoxy-D-xylulose 5-phosphate + NADPH + H(+) [RHEA:13717]
Step 2 of 6: 2-C-methyl-D-erythritol 4-phosphate cytidylyltransferase (EC 2.7.7.60). Genes: ispD (PM3016_7094, H6NSC4)
  2-C-methyl-D-erythritol 4-phosphate + CTP + H(+) = 4-CDP-2-C-methyl-D-erythritol + diphosphate [RHEA:13429]
Step 3 of 6: 4-(cytidine 5'-diphospho)-2-C-methyl-D-erythritol kinase (EC 2.7.1.148). Genes: ispE (PM3016_7147, H6NSH4)
  4-CDP-2-C-methyl-D-erythritol + ATP = 4-CDP-2-C-methyl-D-erythritol 2-phosphate + ADP + H(+) [RHEA:18437]
Step 4 of 6: 2-C-methyl-D-erythritol 2,4-cyclodiphosphate synthase (EC 4.6.1.12). Genes: ispF (PM3016_7093, H6NSC3)
  4-CDP-2-C-methyl-D-erythritol 2-phosphate = 2-C-methyl-D-erythritol 2,4-cyclic diphosphate + CMP [RHEA:23864]
Step 5 of 6: (E)-4-hydroxy-3-methylbut-2-enyl-diphosphate synthase (flavodoxin) (EC 1.17.7.3). Genes: ispG (PM3016_6093, H6NR47)
  (2E)-4-hydroxy-3-methylbut-2-enyl diphosphate + oxidized [flavodoxin] + H2O + 2 H(+) = 2-C-methyl-D-erythritol 2,4-cyclic diphosphate + reduced [flavodoxin] [RHEA:43604]
Step 6 of 6: 4-hydroxy-3-methylbut-2-enyl diphosphate reductase (EC 1.17.7.4). Genes: ispH (PM3016_6372, H6NGC2)
  dimethylallyl diphosphate + 2 oxidized [2Fe-2S]-[ferredoxin] + H2O = (2E)-4-hydroxy-3-methylbut-2-enyl diphosphate + 2 reduced [2Fe-2S]-[ferredoxin] + 2 H(+) [RHEA:24825]
  isopentenyl diphosphate + 2 oxidized [2Fe-2S]-[ferredoxin] + H2O = (2E)-4-hydroxy-3-methylbut-2-enyl diphosphate + 2 reduced [2Fe-2S]-[ferredoxin] + 2 H(+) [RHEA:24488]
